EMBL GEMs Geoalkalibacter subterraneus Red1, a genome-scale metabolic model of Geoalkalibacter subterraneus Red1: subsystems with one or two reactions
The model file names no subsystems; reactions are grouped by the subsystem or pathway that their identifiers have in BiGG, VMH, KEGG or MetaCyc, so a group may be only a fragment of its pathway.

Benzoate degradation
1. 3-oxoadipyl-CoA thiolase, EC 2.3.1.174
   CoA + 3-Oxoadipyl-CoA -> Acetyl-CoA + Succinyl-CoA  (cytosol)

Aminosugars metabolism
1. Phosphoacetylglucosamine mutase, EC 5.4.2.3
   N-Acetyl-D-glucosamine 6-phosphate <-> N-Acetyl-D-glucosamine 1-phosphate  (cytosol)

Nucleotides
1. Adenylate kinase (d form)
   DAMP + DATP <-> 2 DADP  (cytosol)
   Genes: WP_040201067.1

Thiamine metabolism
1. 4 amino 5 hydroxymethyl 2 methylpyrimidine synthetase
   5-amino-1-(5-phospho-D-ribosyl)imidazole + 2 H+ -> 4-Amino-5-hydroxymethyl-2-methylpyrimidine + Glycolaldehyde + Phosphate  (cytosol)
2. Thiaminase, EC 3.5.99.2
   H2O + Thiamin -> 4-Amino-5-hydroxymethyl-2-methylpyrimidine + 4-Methyl-5-(2-hydroxyethyl)-thiazole + H+  (cytosol)

Coenzymes and prosthetic groups
1. 4 amino 5 hydroxymethyl 2 methylpyrimidine synthetase
   5-amino-1-(5-phospho-D-ribosyl)imidazole + H2O -> 4-Amino-5-hydroxymethyl-2-methylpyrimidine + Glycolaldehyde + 0.5 O2 + Phosphate  (cytosol)

IMP Biosynthesis
1. Phosphoribosylaminoimidazole carboxylase, EC 4.1.1.21
   5-amino-1-(5-phospho-D-ribosyl)imidazole + CO2 <-> 5-amino-1-(5-phospho-D-ribosyl)imidazole-4-carboxylate + H+  (cytosol)
   Genes: WP_040201201.1

Glycerolipid metabolism
1. Alcohol dehydrogenase  glycerol  NADP, EC 1.1.1.72
   D-Glyceraldehyde + H+ + NADPH -> Glycerol + NADP+  (cytosol)
   Genes: WP_040201324.1
2. D-Glyceraldehyde dehydrogenase, EC 1.2.1.3
   D-Glyceraldehyde + H2O + NAD+ -> (R)-Glycerate + 2 H+ + NADH  (cytosol)

Tryptophan metabolism
1. Aldehyde dehydrogenase (indole-3-acetaldehyde, NAD), EC 1.2.1.3
   H2O + NAD+ + Indole 3 acetaldehyde -> 2 H+ + NADH + Indole 3 acetate  (cytosol)
2. Tryptophan transaminase, EC 2.6.1.27
   2-Oxoglutarate + L-Tryptophan <-> L-Glutamate + Indolepyruvate  (cytosol)
   Genes: WP_040200759.1 or WP_040200787.1 or WP_040201805.1 or WP_084212186.1

Alternate Carbon and Nitrogen source, Amines and Polyamines Metabolism
1. Betaine-aldehyde dehydrogenase, EC 1.2.1.8
   Betaine aldehyde + H2O + NADP+ -> Glycine betaine + 2 H+ + NADPH  (cytosol)
   Genes: WP_040198824.1

Other Amino Acid Metabolism
1. Choline dehydrogenase, EC 1.1.1.1
   Choline + NAD+ -> Betaine aldehyde + H+ + NADH  (cytosol)
   Genes: WP_040198823.1

Membrane bioenergetics
1. Menauinol oxidase  72 protons
   4 H+ [cytosol] + 0.5 O2 [cytosol] + Menaquinol 7 [cytosol] -> H2O [cytosol] + 4 H+ [extracellular space] + Menaquinone 7 [cytosol]
2. NADH dehydrogenase  Menaquinone 7  no proton
   H+ + NADH + Menaquinone 7 -> NAD+ + Menaquinol 7  (cytosol)
   Genes: WP_052464730.1

Pyrimidine metabolism
1. DCMP deaminase, EC 3.5.4.12
   DCMP + H+ + H2O <-> DUMP + Ammonium  (cytosol)
   Genes: WP_040200074.1
2. Nucleoside-triphosphatase (UTP), EC 3.6.1.5
   H2O + UTP -> H+ + Phosphate + UDP  (cytosol)
   Genes: WP_052465023.1

Pyrimidine catabolism
1. Dihydrouracil dehydrogenase (NADP), EC 1.3.1.2
   5,6-dihydrouracil + NADP+ <-> H+ + NADPH + Uracil  (cytosol)
   Genes: WP_084211655.1

Fatty acid activation
1. Fatty acid  CoA ligase  octadecanoate, EC 6.2.1.3
   ATP + CoA + Octadecanoate (n-C18:0) -> AMP + Diphosphate + Stearoyl-CoA (n-C18:0CoA)  (cytosol)

One carbon pool by folate
1. Glycine cleavage complex, EC 2.1.2.10
   5,6,7,8-Tetrahydrofolate + S Aminomethyldihydrolipoylprotein -> 5,10-Methylenetetrahydrofolate + Ammonium + Dihydrolipolprotein  (cytosol)
   Genes: WP_040202453.1

Glyoxylate Metabolism
1. Glycerate kinase, EC 2.7.1.31
   ATP + (R)-Glycerate -> 3-Phospho-D-glycerate + ADP + H+  (cytosol)
   Genes: WP_040201918.1
2. Glycolate dehydrogenase (NAD), EC 1.1.1.79
   Glyoxylate + H+ + NADH -> Glycolate + NAD+  (cytosol)
   Genes: WP_040199554.1

Glyoxylate and dicarboxylate metabolism
1. Glycolate oxidase, EC 1.1.3.15
   Glycolate + O2 -> Glyoxylate + Hydrogen peroxide  (cytosol)
   Genes: WP_052464393.1
2. Serine-glyoxilate aminotransferase, EC 2.6.1.45
   Glyoxylate + L-Serine <-> Glycine + Hydroxypyruvate  (cytosol)

Calvin cycle/Pentose phosphate pathway
1. Glyoxalase I; Ni-dependent, EC 4.4.1.5
   (R)-S-Lactoylglutathione <-> Reduced glutathione + Methylglyoxal  (cytosol)
   Genes: WP_040198567.1

Butanoate metabolism
1. HCO3 equilibration reaction, EC 4.2.1.1
   CO2 + H2O <-> H+ + Bicarbonate  (cytosol)
   Genes: WP_040199333.1 (can also be spontaneous)

Tyrosine metabolism
1. 2-hydroxyhepta-2,4-diene-1,7-dioate isomerase
   2-Hydroxyhepta-2-4-dienedioate <-> 2-Oxohept-3-ene-1,7-dioate  (cytosol)
   Genes: WP_040200970.1

Citrate cycle (TCA cycle)
1. Isocitrate dehydrogenase (NAD), EC 1.1.1.41
   Isocitrate + NAD+ <-> 2-Oxoglutarate + CO2 + NADH  (cytosol)

Channel-type facilitator
1. Potassium transport out via proton antiport
   Potassium [cytosol] + H+ [extracellular space] -> H+ [cytosol] + Potassium [extracellular space]
   Genes: WP_040198609.1 or WP_040198926.1

Anaplerotic Pathway
1. Lactate dehydrogenase
   Menaquinol 8 + 2 Pyruvate + Dihydrolipoyl carrier protein LarG <-> 2 D-Lactate + Menaquinone 8 + Lipoyl carrier protein LarG  (cytosol)
   Genes: WP_040200934.1 and WP_040201425.1 and WP_040201426.1

Fructose and mannose metabolism
1. Mannose 1 phosphate guanylyltransferase, EC 2.7.7.13
   GTP + H+ + D-Mannose 1-phosphate -> GDP-D-mannose + Diphosphate  (cytosol)
   Genes: WP_040201296.1 or WP_040201469.1

Starch and sucrose metabolism
1. Maltose phosphorylase, EC 2.4.1.8
   Maltose + Phosphate -> D-Glucose + Beta D Glucose 1 phosphate  (cytosol)
   Genes: WP_040201794.1

NAD Metabolism
1. Nicotinate-mononucleotide adenylyltransferase, EC 6.3.5.1
   ATP + Deamino-NAD+ + L-Glutamine + H2O -> AMP + L-Glutamate + H+ + NAD+ + Diphosphate  (cytosol)
   Genes: WP_040201177.1
2. Purine nucleoside phosphorylase, EC 2.4.2.1
   Phosphate + N Ribosylnicotinamide C11H15N2O5 <-> H+ + Nicotinamide + Alpha-D-Ribose 1-phosphate  (cytosol)
   Genes: WP_052464553.1

Other
1. Ammomnium proton dissociation
   H+ + Ammonia <-> Ammonium  (cytosol)
   Genes: none (spontaneous)

Biomass and maintenance functions
1. Nucleoside-triphosphatase (ATP), EC 3.6.4.9
   ATP + H2O -> ADP + H+ + Phosphate  (cytosol)
   Genes: WP_040198624.1 or WP_040201037.1
2. ATP maintenance requirement, EC 3.6.1.15, 3.6.1.3, 3.6.1.5
   ATP + H2O -> ADP + H+ + Phosphate  (cytosol)
   Genes: none (spontaneous)

Folate biosynthesis
1. PABB, EC 2.6.1.85
   Chorismate + Ammonium -> 4-amino-4-deoxychorismate + H2O  (cytosol)

TCA cycle
1. Pyruvate carboxylase, EC 6.4.1.1
   ATP + Bicarbonate + Pyruvate -> ADP + H+ + Oxaloacetate + Phosphate  (cytosol)
   Genes: WP_040199462.1 or WP_040201417.1
2. Pyruvate dehydrogenase (dihydrolipoamide dehydrogenase) reversible, EC 1.8.1.4
   NAD+ + Dihydrolipoamide -> H+ + NADH + Lipoamide  (cytosol)
   Genes: WP_040201030.1

Gluconeogenesis
1. Pyruvate dehydrogenase (lipoamide), EC 1.2.4.1
   H+ + Pyruvate + Lipoamide -> CO2 + S-Acetyldihydrolipoamide  (cytosol)
2. Pyruvate dehydrogenase (dihydrolipoamide) reversible, EC 2.3.1.12
   CoA + S-Acetyldihydrolipoamide <-> Acetyl-CoA + Dihydrolipoamide  (cytosol)

Carbohydrates and related molecules
1. B phosphoglucomutase, EC 5.4.2.6
   Beta D glucose 6 phosphate <-> Beta D Glucose 1 phosphate  (cytosol)

Propanoate metabolism
1. Propionyl-CoA carboxylase, EC 6.4.1.3
   ATP + Bicarbonate + Propanoyl-CoA -> ADP + H+ + (S)-Methylmalonyl-CoA + Phosphate  (cytosol)
   Genes: WP_040202645.1 or (WP_040201417.1 and WP_040202645.1) or (WP_040201716.1 and WP_040201717.1)

Oxidoreduction of electron transfer metabolites
1. Succinyl-coA reductase (NADPH), EC 1.2.1.76
   H+ + NADPH + Succinyl-CoA <-> CoA + NADP+ + Succinic semialdehyde  (cytosol)

Lipopolysaccharide biosynthesis
1. DTDP-4-dehydrorhamnose reductase, EC 1.1.1.133
   DTDP-L-rhamnose + NADP+ <-> DTDP-4-dehydro-6-deoxy-L-mannose + H+ + NADPH  (cytosol)
   Genes: WP_040200182.1

Cofactor and Prosthetic Group Metabolism
1. Hydrogen peroxide reductase (thioredoxin), EC 1.11.1.16
   Hydrogen peroxide + Reduced thioredoxin -> 2 H2O + Oxidized thioredoxin  (cytosol)
   Genes: WP_040199011.1 and WP_040200846.1

Glycine, serine, alanine, and threonine metabolism
1. Threonine aldolase, EC 4.1.2.5
   L-Threonine -> Acetaldehyde + Glycine  (cytosol)
   Genes: WP_040199170.1

Aminosugar metabolism
1. UDP-N-acetyl-D-glucosamine 2-epimerase (Hydrolysis), EC 5.1.3.7
   H2O + UDP-N-acetyl-D-glucosamine -> N-Acetyl-D-mannosamine + H+ + UDP  (cytosol)
   Genes: WP_040201470.1 or WP_040201583.1